Organism: Chlamydomonas reinhardtii
Source: MapMan bin assignment (MapMan 3, JGI v5.5)

Genes assigned to this bin (44):
CHLRE_01g000100v5, CHLRE_01g000150v5, CHLRE_01g066187v5, CHLRE_02g101300v5, CHLRE_02g101550v5, CHLRE_03g145087v5, CHLRE_03g160550v5, CHLRE_03g160750v5, CHLRE_03g160800v5, CHLRE_03g189550v5, CHLRE_03g207650v5, CHLRE_05g247050v5, CHLRE_05g248300v5, CHLRE_05g248600v5, CHLRE_06g281900v5, CHLRE_06g289150v5, CHLRE_06g299600v5, CHLRE_07g315200v5, CHLRE_07g321951v5, CHLRE_07g351950v5, CHLRE_07g355100v5, CHLRE_07g355150v5, CHLRE_09g392060v5, CHLRE_09g392467v5, CHLRE_09g395288v5,
CHLRE_09g406400v5, CHLRE_10g422201v5, CHLRE_10g424775v5, CHLRE_10g434350v5, CHLRE_10g434650v5, CHLRE_12g530350v5, CHLRE_12g530400v5, CHLRE_12g533950v5, CHLRE_13g570600v5, CHLRE_13g573950v5, CHLRE_13g576050v5, CHLRE_13g580150v5, CHLRE_14g610450v5, CHLRE_14g629650v5, CHLRE_16g682369v5, CHLRE_16g683595v5, CHLRE_16g687000v5, CHLRE_17g707700v5, CHLRE_17g720400v5

MapMan bin: transport > metal
Identifier: 34.12
Parent bin: transport
